CMP-3-deoxy-D-manno-octulosonate biosynthesis in Leptonema illini DSM 21528

Class: Nucleotide-sugar biosynthesis. Proteins placed by automatic annotation (unreviewed entries).

Sub-pathway: CMP-3-deoxy-D-manno-octulosonate from 3-deoxy-D-manno-octulosonate and CTP
Step 1 of 1: 3-deoxy-manno-octulosonate cytidylyltransferase (EC 2.7.7.38). Genes: kdsB (Lepil_3335, H2CHC1)
  3-deoxy-alpha-D-manno-oct-2-ulosonate + CTP = CMP-3-deoxy-beta-D-manno-octulosonate + diphosphate [RHEA:23448]
